AGORA2 Eubacterium ramulus ERR1022349, a genome-scale metabolic model of Eubacterium ramulus ERR1022349: subsystems with one or two reactions

Glutathione metabolism
- L-cysteinylglycine + H2O => L-cysteine + Glycine in the cytosol. Alanyl Aminopeptidase (Cys-Gly) (EC 3.4.11.1, 3.4.11.2, 3.4.11.23, 3.4.13.-, 3.4.13.18), encoded by ERR1022349.contigs.RAST.CDS.243 or ERR1022349.contigs.RAST.CDS.1541.
- L-cysteinylglycine + L-glutamate => Reduced glutathione + H2O in the cytosol. Gamma-glutamyltransferase (EC 2.3.2.2), no gene assigned.

Beta-alanine metabolism
- L-aspartate + H+ => beta-alanine + CO2 in the cytosol. Aspartate 1-Decarboxylase (EC 4.1.1.11, 4.1.1.15), encoded by ERR1022349.contigs.RAST.CDS.2389.

Biotin metabolism
- Holocarboxylase (biotin covalent bound to Lys residue of apoC) + ATP + Bicarbonate => ADP + Carboxybiotin-carboxyl-carrier protein + H+ + phosphate in the cytosol. biotin-carboxyl-carrier-protein:carbon-dioxide ligase (ADP-forming), encoded by unknown gene and (ERR1022349.contigs.RAST.CDS.800 or ERR1022349.contigs.RAST.CDS.1580) and (ERR1022349.contigs.RAST.CDS.802 or ERR1022349.contigs.RAST.CDS.1581) and ERR1022349.contigs.RAST.CDS.492.
- S-Adenosyl-L-methionine + Dethiobiotin + Sulfur => Biotin + 5-Deoxyadenosine + H+ + L-methionine in the cytosol. Biotin synthase (EC 2.8.1.6), encoded by ERR1022349.contigs.RAST.CDS.3165.

Lipopolysaccharide biosynthesis
- phosphate + Sucrose <=> D-Fructose + D-Glucose 1-phosphate in the cytosol. Glucosyltransferase IV, reversible (EC 2.4.1.-), encoded by ERR1022349.contigs.RAST.CDS.349 or ERR1022349.contigs.RAST.CDS.768.

tRNA Charging
- L-Glutamyl-tRNA(Glu) + H+ + NADPH => L-Glutamate 1-semialdehyde + NADP+ + tRNA (Glu) in the cytosol. glutamyl-tRNA reductase (EC 1.2.1.70), encoded by ERR1022349.contigs.RAST.CDS.1940.
- ATP + L-glutamate + tRNA (Glu) => AMP + L-Glutamyl-tRNA(Glu) + Diphosphate in the cytosol. Glutamyl-tRNA synthetase (EC 6.1.1.17), encoded by ERR1022349.contigs.RAST.CDS.1228.

Tetrahydrobiopterin metabolism
- GTP + H2O => 7,8-dihydroneopterin 3-triphosphate(4-) + Formate + H+ in the cytosol. GTP Cyclohydrolase I (EC 3.5.4.16), encoded by ERR1022349.contigs.RAST.CDS.2235.

Miscellaneous
- CO2 + H2O <=> H+ + Bicarbonate in the cytosol. Carboxylic Acid Dissociation (EC 4.2.1.1), encoded by ERR1022349.contigs.RAST.CDS.888.

Squalene and cholesterol synthesis
- Isopentenyl diphosphate <=> Dimethylallyl diphosphate in the cytosol. Isopentenyl-Diphosphate D-Isomerase (EC 5.3.3.2), encoded by ERR1022349.contigs.RAST.CDS.1172.

Oxidative phosphorylation
- H2O + Diphosphate => H+ + 2 phosphate in the cytosol. Inorganic Diphosphatase (EC 3.6.1.1), encoded by ERR1022349.contigs.RAST.CDS.2214.

Sulfur metabolism
- ATP + GTP + H2O + sulfate => 5-adenylyl sulfate(2-) + GDP + phosphate + Diphosphate in the cytosol. Sulfate adenyltransferase (EC 2.7.7.4), encoded by ERR1022349.contigs.RAST.CDS.1271 and ERR1022349.contigs.RAST.CDS.1270.
- H+ + NADPH + Oxidized thioredoxin <=> NADP+ + Reduced thioredoxin in the cytosol. Thioredoxin reductase (EC 1.8.1.9), encoded by ERR1022349.contigs.RAST.CDS.1372 or ERR1022349.contigs.RAST.CDS.1931.

Selenoamino acid metabolism
- ATP + H2O + Selenide => AMP + phosphate + Selenophosphate in the cytosol. Selenophosphate Synthase (EC 2.7.9.3), encoded by ERR1022349.contigs.RAST.CDS.2266.

Nucleotide sugar metabolism
- dTDP-glucose(2-) => dTDP-4-dehydro-6-deoxy-alpha-D-glucose(2-) + H2O in the cytosol. DTDPglucose 4, 6-Dehydratase (EC 4.2.1.46), encoded by ERR1022349.contigs.RAST.CDS.2082.

ROS detoxification
- Hydrogen peroxide + Reduced thioredoxin => 2 H2O + Oxidized thioredoxin in the cytosol. hydrogen peroxide reductase (thioredoxin) (EC 1.11.1.7), encoded by ERR1022349.contigs.RAST.CDS.2349 or ERR1022349.contigs.RAST.CDS.3160.